A KEGG organism pathway
Organism: Bactrocera dorsalis (oriental fruit fly) (Eukaryotes > Animals > Insects > Diptera)
Genes are placed on KEGG's reference pathway by orthology. The organism may not use every step.

[Genes]
105233624: aladin [K14320]
Gle1 (105226666): mRNA export factor Gle1 [K18723]
Dbp80 (105228303): DEAD-box helicase Dbp80 isoform X1 [K18655; EC 5.6.2.7]
Rae1 (105224542): protein Rae1 [K14298]
Nup98-96 (105226418): nuclear pore complex protein Nup98-Nup96 [K14297]
Nup214 (105226862): nuclear pore complex protein Nup214 [K14317]
mbo (105223563): nuclear pore complex protein Nup88 isoform X1 [K14318]
PEK (105226553): E3 SUMO-protein ligase RanBP2 [K12172; EC 2.3.2.-]
RanGAP (105232439): ran GTPase-activating protein [K14319]
lwr (105222014): SUMO-conjugating enzyme UBC9-B [K10577]
Sumo (105226946): small ubiquitin-related modifier 3 [K12160]
Nup160 (105225909): nuclear pore complex protein Nup160 homolog [K14303]
Nup75 (105223840): nuclear pore complex protein Nup75 [K14304]
Sec13 (105231897): protein SEC13 homolog [K14004]
Nup107 (105230227): nuclear pore complex protein Nup107 [K14301]
Nup133 (105229819): nuclear pore complex protein Nup133 [K14300]
Nup44A (105225410): nucleoporin seh1 [K14299]
105225411: nucleoporin seh1 [K14299]
Nup43 (105226779): nucleoporin Nup43 [K14305]
Nup37 (105228439): nucleoporin Nup37 [K14302]
Nup62 (105222114): nuclear pore glycoprotein p62 [K14306]
Nup58 (105231637): nuclear pore complex protein Nup58 [K14307]
Nup54 (105233869): probable nucleoporin Nup54 [K14308]
Nup205 (105233162): nuclear pore complex protein Nup205 isoform X1 [K14310]
Nup188 (105233849): nucleoporin Nup188 [K14311]
Nup154 (105223739): nuclear pore complex protein Nup154 [K14312]
105225002: nuclear pore complex protein Nup93-1 [K14309]
Nup35 (105222754): nucleoporin Nup35 isoform X1 [K14313]
Ndc1 (105224505): nucleoporin Ndc1 [K14315]
Gp210 (105221947): nuclear pore membrane glycoprotein 210 [K14314]
Kr-h2 (105232918): Krueppel homolog 2 isoform X2 [K20724]
Mgtor (105225398): nucleoprotein TPR [K09291]
Nup50 (105229990): nuclear pore complex protein Nup50 [K14295]
Nup153 (105225502): nuclear pore complex protein Nup153 isoform X2 [K14296]
Pen (105225314): importin subunit alpha [K15043]
Kap-alpha3 (105228529): importin subunit alpha-3 [K23583]
Kap-alpha1 (109579180): importin subunit alpha-7 [K15042]
Fs(2)Ket (105222928): importin subunit beta [K14293]
105232897: transportin-1 [K18752]
Tnpo-SR (105228736): transportin-3 isoform X2 [K15436]
105233682: importin-4 isoform X2 [K20221]
Karybeta3 (105231529): importin-5 [K20222]
msk (105231362): importin-7 isoform X2 [K20223]
Ipo9 (105233784): importin-9 [K20224]
Impbeta11 (105232247): importin-11 [K25201]
cdm (105229558): importin-13 isoform X1 [K25202]
Snup (105225274): snurportin-1 [K13151]
105225275: uncharacterized protein LOC105225275 [K13151]
emb (105225645): exportin-1 [K14290]
Cse1 (105230784): exportin-2 [K18423]
Ranbp21 (105231978): exportin-5 isoform X2 [K14289]
ebo (105231824): exportin-6 [K25204]
Ranbp16 (105228234): ran-binding protein 16 isoform X1 [K18460]
Ran (105230351): GTP-binding nuclear protein Ran [K07936]
eEF1alpha1 (105233054): elongation factor 1-alpha 1 [K03231]
eEF1alpha2 (105230873): elongation factor 1-alpha 2 [K03231]
Phax (105222433): phosphorylated adapter RNA export protein [K14291]
Cbp80 (105222193): nuclear cap-binding protein subunit 1 [K12882]
Cbp20 (105229552): nuclear cap-binding protein subunit 2 [K12883]
Nmd3 (105232194): 60S ribosomal export protein NMD3 [K07562]
tsu (105233501): RNA-binding protein 8A [K12876]
mago (105223862): protein mago nashi [K12877]
105231060: eukaryotic initiation factor 4A-III [K13025; EC 5.6.2.7]
Acn (105222263): apoptotic chromatin condensation inducer in the nucleus isoform X1 [K12875]
Bin1 (105227072): histone deacetylase complex subunit SAP18 [K14324]
RnpS1 (105229561): RNA-binding protein with serine-rich domain 1 [K14325]
Pnn (105233134): pinin [K13114]
Ref1 (105223324): THO complex subunit 4 [K12881]
Upf1 (105225488): regulator of nonsense transcripts 1 homolog [K14326; EC 5.6.2.5, 5.6.2.3]
Upf2 (105228823): regulator of nonsense transcripts 2 [K14327]
sbr (105230383): nuclear RNA export factor 1 [K14284]
Nxt1 (105228645): NTF2-related export protein [K14285]
Hel25E (105234120): ATP-dependent RNA helicase WM6 [K12812; EC 5.6.2.7]
125778620: ATP-dependent RNA helicase WM6-like [K12812; EC 5.6.2.7]
Pym (105227110): partner of Y14 and mago [K14294]
Hpr1 (105222803): THO complex subunit 1 [K12878]
tho2 (105228774): THO complex subunit 2 [K12879]
thoc5 (105223298): THO complex subunit 5 [K13174]
thoc6 (105223264): THO complex subunit 6 [K13175]
thoc7 (105227643): THO complex protein 7 [K13176]
tex (105230994): THO complex subunit 3 [K12880]

Name of this pathway: Nucleocytoplasmic transport - Bactrocera dorsalis (oriental fruit fly)
KEGG pathway bdr03013
Class: Genetic Information Processing > Translation
